Organism: Tarenaya hassleriana
Source: PlantRegMap
Method: promoter scan with the factor's binding motif, no further support

Genes with the motif in their promoter (457):
LOC104798428, LOC104798497, LOC104798573, LOC104798574, LOC104798592, LOC104798614, LOC104798620, LOC104798627, LOC104798777, LOC104798847, LOC104799017, LOC104799065, LOC104799094, LOC104799196, LOC104799221, LOC104799371, LOC104799380, LOC104799381, LOC104799454, LOC104799577, LOC104799608, LOC104799642, LOC104799652, LOC104799714, LOC104799757,
LOC104799878, LOC104800021, LOC104800058, LOC104800164, LOC104800305, LOC104800537, LOC104800556, LOC104800563, LOC104800627, LOC104800714, LOC104800716, LOC104800751, LOC104800900, LOC104800983, LOC104801092, LOC104801194, LOC104801229, LOC104801233, LOC104801343, LOC104801351, LOC104801401, LOC104801402, LOC104801449, LOC104801450, LOC104801497,
LOC104801532, LOC104801564, LOC104801592, LOC104801673, LOC104801676, LOC104801685, LOC104801709, LOC104801721, LOC104802058, LOC104802059, LOC104802081, LOC104802142, LOC104802174, LOC104802282, LOC104802488, LOC104802526, LOC104802529, LOC104802531, LOC104802616, LOC104802641, LOC104802777, LOC104802778, LOC104802900, LOC104802919, LOC104803056,
LOC104803094, LOC104803114, LOC104803137, LOC104803482, LOC104803530, LOC104803559, LOC104803638, LOC104803697, LOC104803736, LOC104803892, LOC104803987, LOC104803993, LOC104804001, LOC104804017, LOC104804056, LOC104804067, LOC104804082, LOC104804201, LOC104804413, LOC104804419, LOC104804422, LOC104804441, LOC104804525, LOC104804527, LOC104804621,
LOC104804696, LOC104804763, LOC104804764, LOC104804769, LOC104804884, LOC104805035, LOC104805071, LOC104805143, LOC104805196, LOC104805365, LOC104805435, LOC104805436, LOC104805627, LOC104805662, LOC104805688, LOC104805828, LOC104805878, LOC104805911, LOC104805963, LOC104805968, LOC104806002, LOC104806003, LOC104806030, LOC104806103, LOC104806112,
LOC104806117, LOC104806169, LOC104806198, LOC104806220, LOC104806285, LOC104806364, LOC104806395, LOC104806398, LOC104806480, LOC104806565, LOC104806606, LOC104806709, LOC104806830, LOC104807018, LOC104807130, LOC104807165, LOC104807395, LOC104807402, LOC104807716, LOC104807766, LOC104807816, LOC104807878, LOC104807895, LOC104807897, LOC104807899,
LOC104807928, LOC104808016, LOC104808017, LOC104808018, LOC104808028, LOC104808082, LOC104808120, LOC104808152, LOC104808153, LOC104808323, LOC104808386, LOC104808391, LOC104808396, LOC104808469, LOC104808630, LOC104808633, LOC104808665, LOC104808716, LOC104808737, LOC104808788, LOC104808841, LOC104808842, LOC104808960, LOC104809009, LOC104809042,
LOC104809092, LOC104809121, LOC104809229, LOC104809258, LOC104809450, LOC104809483, LOC104809515, LOC104809516, LOC104809533, LOC104809804, LOC104809894, LOC104809901, LOC104809992, LOC104810117, LOC104810131, LOC104810335, LOC104810356, LOC104810361, LOC104810403, LOC104810407, LOC104810418, LOC104810504, LOC104810552, LOC104810553, LOC104810697,
LOC104810963, LOC104811071, LOC104811143, LOC104811183, LOC104811223, LOC104811226, LOC104811272, LOC104811471, LOC104811619, LOC104811710, LOC104811746, LOC104811778, LOC104811881, LOC104811943, LOC104811990, LOC104812100, LOC104812142, LOC104812182, LOC104812195, LOC104812202, LOC104812208, LOC104812282, LOC104812309, LOC104812572, LOC104812713,
LOC104812722, LOC104812770, LOC104812799, LOC104812805, LOC104812821, LOC104812997, LOC104813052, LOC104813192, LOC104813339, LOC104813358, LOC104813503, LOC104813532, LOC104813533, LOC104813626, LOC104813677, LOC104813698, LOC104813707, LOC104813755, LOC104813907, LOC104813958, LOC104814194, LOC104814239, LOC104814280, LOC104814304, LOC104814545,
LOC104814563, LOC104814569, LOC104814587, LOC104814623, LOC104814818, LOC104814879, LOC104815060, LOC104815064, LOC104815104, LOC104815149, LOC104815232, LOC104815259, LOC104815347, LOC104815348, LOC104815403, LOC104815409, LOC104815426, LOC104815555, LOC104815605, LOC104815742, LOC104815801, LOC104815883, LOC104815889, LOC104815891, LOC104816054,
LOC104816151, LOC104816232, LOC104816324, LOC104816326, LOC104816592, LOC104816757, LOC104816773, LOC104816784, LOC104816831, LOC104817006, LOC104817156, LOC104817161, LOC104817217, LOC104817276, LOC104817403, LOC104817414, LOC104817485, LOC104817562, LOC104817946, LOC104818028, LOC104818056, LOC104818066, LOC104818081, LOC104818104, LOC104818129,
LOC104818251, LOC104818292, LOC104818466, LOC104818563, LOC104818622, LOC104818662, LOC104818708, LOC104818766, LOC104818797, LOC104818907, LOC104819008, LOC104819152, LOC104819166, LOC104819225, LOC104819291, LOC104819304, LOC104819382, LOC104819387, LOC104819395, LOC104819461, LOC104819618, LOC104819862, LOC104819869, LOC104819896, LOC104819910,
LOC104819928, LOC104820071, LOC104820088, LOC104820165, LOC104820170, LOC104820317, LOC104820448, LOC104820466, LOC104820507, LOC104820564, LOC104820763, LOC104820797, LOC104820909, LOC104820941, LOC104821030, LOC104821047, LOC104821143, LOC104821244, LOC104821344, LOC104821349, LOC104821350, LOC104821378, LOC104821464, LOC104821615, LOC104821630,
LOC104821860, LOC104821896, LOC104821982, LOC104821983, LOC104822002, LOC104822042, LOC104822200, LOC104822203, LOC104822220, LOC104822361, LOC104822379, LOC104822488, LOC104822538, LOC104822555, LOC104822572, LOC104822609, LOC104822625, LOC104822935, LOC104823271, LOC104823279, LOC104823280, LOC104823330, LOC104823362, LOC104823467, LOC104823470,
LOC104823500, LOC104823592, LOC104823603, LOC104823666, LOC104823681, LOC104823692, LOC104823868, LOC104823933, LOC104823939, LOC104824008, LOC104824042, LOC104824052, LOC104824071, LOC104824170, LOC104824353, LOC104824469, LOC104824574, LOC104824652, LOC104824697, LOC104824705, LOC104824707, LOC104824708, LOC104824709, LOC104824719, LOC104824780,
LOC104824908, LOC104825032, LOC104825046, LOC104825102, LOC104825241, LOC104825295, LOC104825307, LOC104825312, LOC104825457, LOC104825503, LOC104825504, LOC104825566, LOC104825634, LOC104825638, LOC104825670, LOC104825741, LOC104825761, LOC104825771, LOC104825849, LOC104825871, LOC104825880, LOC104825933, LOC104826027, LOC104826070, LOC104826205,
LOC104826274, LOC104826299, LOC104826301, LOC104826307, LOC104826312, LOC104826351, LOC104826433, LOC104826606, LOC104826825, LOC104827000, LOC104827001, LOC104827068, LOC104827117, LOC104827217, LOC104827219, LOC104827376, LOC104827423, LOC104827473, LOC104827582, LOC104827679, LOC104827705, TRNAA-AGC, TRNAA-CGC, TRNAC-GCA, TRNAG-CCC,
TRNAG-UCC, TRNAM-CAU, TRNAN-GUU, TRNAP-CGG, TRNAP-UGG, TRNAR-CCU, TRNAT-AGU

Regulon: LOC104806118 targets
Product: probable WRKY transcription factor 28
